A KEGG organism pathway
Organism: Caminicella sporogenes (Prokaryotes > Bacteria > Clostridia > Caminicella)
Genes are placed on KEGG's reference pathway by orthology. The organism may not use every step.

[Reaction sequence 1]
Step 1: L-Serine <=> O-Acetyl-L-serine. L-Serine + Acetyl-CoA <=> O-Acetyl-L-serine + CoA (R00586, EC 2.3.1.30). Catalysed by serine O-acetyltransferase: cysE (QNI18_03080).
Step 2: O-Acetyl-L-serine + Hydrogen sulfide => L-Cysteine. O-Acetyl-L-serine + Hydrogen sulfide <=> L-Cysteine + Acetate (R00897, EC 2.5.1.47). Catalysed by cysteine synthase: cysK (QNI18_08740).

[Reaction sequence 2 (genes listed for only part of it)]
Step 1: L-Aspartate => 4-Phospho-L-aspartate. ATP + L-Aspartate <=> ADP + 4-Phospho-L-aspartate (R00480, EC 2.7.2.4). Catalysed by aspartate kinase: QNI18_04115, dapG (QNI18_10560).
Step 2: 4-Phospho-L-aspartate => L-Aspartate 4-semialdehyde. L-Aspartate 4-semialdehyde + Orthophosphate + NADP+ <=> 4-Phospho-L-aspartate + NADPH + H+ (R02291, EC 1.2.1.11). Catalysed by aspartate-semialdehyde dehydrogenase: QNI18_08030.
Step 3: L-Aspartate 4-semialdehyde <=> L-Homoserine. L-Homoserine + NAD+ <=> L-Aspartate 4-semialdehyde + NADH + H+ (R01773, EC 1.1.1.3). Catalysed by homoserine dehydrogenase: QNI18_06460. Alternatively: L-Homoserine + NADP+ <=> L-Aspartate 4-semialdehyde + NADPH + H+ (R01775, EC 1.1.1.3). Catalysed by homoserine dehydrogenase: QNI18_06460.
Step 4: L-Homoserine <=> O-Succinyl-L-homoserine. Reaction R01777. No gene is listed for this step.
Step 5: O-Succinyl-L-homoserine => L-Cystathionine. Reaction R03260. No gene is listed for this step.
Step 6: From the product of step 3: L-Homoserine => O-Phospho-L-homoserine. ATP + L-Homoserine <=> ADP + O-Phospho-L-homoserine (R01771, EC 2.7.1.39). Catalysed by homoserine kinase: thrB (QNI18_01450).
Step 7: O-Phospho-L-homoserine => L-Cystathionine. Reaction R13363. No gene is listed for this step.
Step 8: L-Cystathionine => L-Homocysteine. Reaction R01286. No gene is listed for this step.
Step 9: L-Homocysteine => L-Methionine. 5-Methyltetrahydrofolate + L-Homocysteine <=> Tetrahydrofolate + L-Methionine (R00946, EC 2.1.1.13). Catalysed by 5-methyltetrahydrofolate--homocysteine methyltransferase: QNI18_01730.

[Further reactions]
- L-Methionine => S-Adenosyl-L-methionine. Orthophosphate + Diphosphate + S-Adenosyl-L-methionine <=> ATP + L-Methionine + H2O (R00177, EC 2.5.1.6). Catalysed by S-adenosylmethionine synthetase: metK (QNI18_06000).
- S-Adenosyl-L-methionine => S-Adenosylmethioninamine. S-Adenosyl-L-methionine + H+ <=> S-Adenosylmethioninamine + CO2 (R00178, EC 4.1.1.50). Catalysed by S-adenosylmethionine decarboxylase: speD (QNI18_03195), speD (QNI18_10785).
- S-Adenosylmethioninamine => 5'-Methylthioadenosine. S-Adenosylmethioninamine + Putrescine <=> 5'-Methylthioadenosine + Spermidine (R01920, EC 2.5.1.16). Catalysed by spermidine synthase: speE (QNI18_07910), speE (QNI18_10790).
- 5'-Methylthioadenosine => 5-Methylthio-D-ribose. 5'-Methylthioadenosine + H2O <=> Adenine + 5-Methylthio-D-ribose (R01401, EC 3.2.2.9). Catalysed by adenosylhomocysteine nucleosidase: QNI18_09915.
- S-Adenosyl-L-homocysteine => S-Ribosyl-L-homocysteine. S-Adenosyl-L-homocysteine + H2O <=> S-Ribosyl-L-homocysteine + Adenine (R00194, EC 3.2.2.9). Catalysed by adenosylhomocysteine nucleosidase: QNI18_09915.
- 5'-Methylthioadenosine => 5'-S-Methyl-5'-thioinosine. 5'-Methylthioadenosine + H2O <=> 5'-S-Methyl-5'-thioinosine + Ammonia (R09660, EC 3.5.4.31). Catalysed by 5-methylthioadenosine/S-adenosylhomocysteine deaminase: QNI18_02665.
- L-Aspartate 4-semialdehyde => L-Homocysteine. Hydrogen sulfide + L-Aspartate 4-semialdehyde + 2 Reduced ferredoxin + 2 H+ <=> L-Homocysteine + H2O + 2 Oxidized ferredoxin (R12505, EC 2.8.1.16). Catalysed by L-aspartate semialdehyde sulfurtransferase: QNI18_01750.
- S-Inosyl-L-homocysteine => S-Adenosyl-L-homocysteine. S-Adenosyl-L-homocysteine + H2O <=> S-Inosyl-L-homocysteine + Ammonia (R00193, EC 3.5.4.28). Catalysed by 5-methylthioadenosine/S-adenosylhomocysteine deaminase: QNI18_02665.
- 2-Oxobutanoate <=> (S)-2-Aminobutanoate. (S)-2-Aminobutanoate + 2-Oxoglutarate <=> 2-Oxobutanoate + L-Glutamate (R10991, EC 2.6.1.42). Catalysed by branched-chain amino acid aminotransferase: QNI18_01315.
- 3-Sulfino-L-alanine => 3-Sulfinylpyruvate. 3-Sulfino-L-alanine + 2-Oxoglutarate <=> 3-Sulfinylpyruvate + L-Glutamate (R02619, EC 2.6.1.1). Catalysed by aspartate aminotransferase: QNI18_02465, QNI18_05260, QNI18_10660.
- L-Cysteine <=> Mercaptopyruvate. L-Cysteine + 2-Oxoglutarate <=> Mercaptopyruvate + Glutamate (R00896, EC 2.6.1.1). Catalysed by aspartate aminotransferase: QNI18_02465, QNI18_05260, QNI18_10660.
- L-Cysteate <=> 3-Sulfopyruvate. L-Cysteate + 2-Oxoglutarate <=> 3-Sulfopyruvate + L-Glutamate (R02433, EC 2.6.1.1). Catalysed by aspartate aminotransferase: QNI18_02465, QNI18_05260, QNI18_10660.
- L-Cysteate => HSO3- + Pyruvate. L-Cysteate + H2O <=> Pyruvate + HSO3- + Ammonia (R07634, EC 4.4.1.25). Catalysed by L-cysteate sulfo-lyase: QNI18_00005.
- L-Serine => Dehydroalanine. L-Serine <=> Dehydroalanine + H2O (R00590, EC 4.3.1.17). Catalysed by L-serine dehydratase: sdaAB (QNI18_07860), sdaAA (QNI18_07865).
- 3-Phosphonooxypyruvate <=> 3-Phospho-D-glycerate. 3-Phospho-D-glycerate + NAD+ <=> 3-Phosphonooxypyruvate + NADH + H+ (R01513, EC 1.1.1.95). Catalysed by D-3-phosphoglycerate dehydrogenase / 2-oxoglutarate reductase: QNI18_11560.
- O-Phospho-L-serine => L-Cysteine. O-Phospho-L-serine + Hydrogen sulfide <=> L-Cysteine + Orthophosphate (R07274, EC 2.5.1.47). Catalysed by cysteine synthase: cysK.
- D-Cysteate + H2O <=> Pyruvate + HSO3- + Ammonia (R13759). Catalysed by L-cysteate sulfo-lyase: QNI18_00005.

[Compounds on the reference map, across all species]
S-Adenosyl-L-methionine; S-Adenosyl-L-homocysteine; Pyruvate; L-Alanine; L-Aspartate; Glutathione; Sulfate; L-Serine; L-Methionine; Sulfite; L-Cysteine; 2-Oxobutanoate; L-Homocysteine; 5'-Methylthioadenosine; 3-Phospho-D-glycerate; L-Homoserine; Hydrogen sulfide; Methanethiol; L-Aspartate 4-semialdehyde; L-Cystine; L-Cysteate; 3-Sulfino-L-alanine; D-Cysteine; Mercaptopyruvate; O-Acetyl-L-serine; O-Phospho-L-serine; O-Acetyl-L-homoserine; O-Phospho-L-homoserine; O-Succinyl-L-homoserine; S-Adenosylmethioninamine; 4-Methylthio-2-oxobutanoic acid; 1-Aminocyclopropane-1-carboxylate; L-Homocystine; Thiocysteine; Dehydroalanine; L-Cystathionine; (S)-2-Aminobutanoate; L-Methionine S-oxide; 4-Phospho-L-aspartate; 5-Methylthio-D-ribose; N-Formylmethionine; 3-Phosphonooxypyruvate; S-Inosyl-L-homocysteine; S-Ribosyl-L-homocysteine; S-Methyl-5-thio-D-ribose 1-phosphate; S-Methyl-5-thio-D-ribulose 1-phosphate; Nicotianamine; Aminoacyl-L-methionine; S-Glutathionyl-L-cysteine; 3-Sulfinylpyruvate; 3-Sulfopyruvate; 3-Mercaptolactate; S-Sulfo-L-cysteine; Ethylene; 3-(Methylthio)propanoate; Sulfur dioxide; 1-Deoxy-D-xylulose 5-phosphate; HSO3-; (S)-3-Sulfolactate; (2R)-3-Sulfolactate; 1,2-Dihydroxy-5-(methylthio)pent-1-en-3-one; 2,3-Diketo-5-methylthiopentyl-1-phosphate; 2-Hydroxy-3-keto-5-methylthiopentenyl-1-phosphate; N-Acyl-L-homoserine lactone; 5'-S-Methyl-5'-thioinosine; gamma-L-Glutamyl-L-2-aminobutyrate; Ophthalmate; S-Methyl-1-thio-D-xylulose 5-phosphate

This pathway is Cysteine and methionine metabolism - Caminicella sporogenes.
KEGG pathway cspo00270
Class: Metabolism > Amino acid metabolism

Cysteine and methionine are sulfur-containing amino acids. Cysteine is synthesized from serine through different pathways in different organism groups. In bacteria and plants, cysteine is converted from serine (via acetylserine) by transfer of hydrogen sulfide. In animals, methionine-derived homocysteine is used as sulfur source and its condensation product with serine (cystathionine) is converted to cysteine. Cysteine is metabolized to pyruvate in multiple routes. Methionine is an essential amino acid, which animals cannot synthesize. In bacteria and plants, methionine is synthesized from aspartate. S-Adenosylmethionine (SAM), synthesized from methionine and ATP, is a methyl group donor in many important transfer reactions including DNA methylation for regulation of gene expression. SAM may also be used to regenerate methionine in the methionine salvage pathway.

[Modules complete in this genome]
- Cysteine biosynthesis, serine => cysteine (M00021)

[Related pathways]
- Glycolysis / Gluconeogenesis; Alanine, aspartate and glutamate metabolism; Glycine, serine and threonine metabolism; Valine, leucine and isoleucine biosynthesis; Taurine and hypotaurine metabolism; Glutathione metabolism; Pyruvate metabolism; Propanoate metabolism; Pantothenate and CoA biosynthesis; Terpenoid backbone biosynthesis; Sulfur metabolism
